Pathway: alpha-Linolenic acid metabolism - Ornithinimicrobium ciconiae
KEGG pathway orz00592
Organism: Ornithinimicrobium ciconiae (Prokaryotes > Bacteria > Actinomycetota > Ornithinimicrobium)
Derived from the reference map by orthology, which does not show that the pathway is active here.
Class: Metabolism > Lipid metabolism

Reactions
  OPC8-CoA => trans-2-Enoyl-OPC8-CoA. OPC8-CoA + FAD <=> trans-2-Enoyl-OPC8-CoA + FADH2 (R07888, EC 1.3.3.6). Catalysed by acyl-CoA oxidase: FNH13_04855.
  OPC6-CoA => trans-2-Enoyl-OPC6-CoA. OPC6-CoA + FAD <=> trans-2-Enoyl-OPC6-CoA + FADH2 (R07892, EC 1.3.3.6). Catalysed by acyl-CoA oxidase: FNH13_04855.
  OPC4-CoA => trans-2-Enoyl-OPC4-CoA. OPC4-CoA + FAD <=> trans-2-Enoyl-OPC4-CoA + FADH2 (R07896, EC 1.3.3.6). Catalysed by acyl-CoA oxidase: FNH13_04855.
